Gut microbiome atlas model msp_0550: Histidine metabolism
Organism: unclassified Lachnospiraceae (metagenomic species pangenome msp_0550)
9 reactions.
The model file names no subsystems; reactions are grouped by the subsystem or pathway that their identifiers have in BiGG, VMH, KEGG or MetaCyc, so a group may be only a fragment of its pathway.

1. 1-(5-Phospho-D-ribosyl)-ATP:pyrophosphate phosphoribosyl-transferase (rxn00789), EC 2.4.2.17
   ATP + PRPP => PPi + Phosphoribosyl-ATP  (cytosol)

2. Phosphoribosyl-ATP pyrophosphohydrolase (rxn02834), EC 3.6.1.31
   H2O + Phosphoribosyl-ATP => PPi + Phosphoribosyl-AMP  (cytosol)

3. 1-(5-phospho-D-ribosyl)-AMP 1,6-hydrolase (rxn02835), EC 3.5.4.19
   H2O + Phosphoribosyl-AMP <=> phosphoribosylformiminoaicar-phosphate  (cytosol)

4. N-(5'-Phospho-D-ribosylformimino)-5-amino-1- (rxn03175), EC 5.3.1.16
   phosphoribosylformiminoaicar-phosphate <=> phosphoribulosylformimino-AICAR-phosphate  (cytosol)

5. Imidazole-glycerol-3-phosphate synthase (rxn03135), EC 2.4.2.-, 4.1.3.-, 4.3.2.10
   L-Glutamine + phosphoribulosylformimino-AICAR-phosphate => L-Glutamate + H+ + D-erythro-imidazol-glycerol-phosphate + AICAR  (cytosol)

6. 5-Amino-2-oxopentanoate:2-oxoglutarate aminotransferase (rxn02320), EC 2.6.1.9
   2-Oxoglutarate + L-histidinol-phosphate <=> L-Glutamate + imidazole acetol-phosphate  (cytosol)

7. D-erythro-1-(Imidazol-4-yl)glycerol 3-phosphate hydro-lyase (rxn02473), EC 4.2.1.19
   D-erythro-imidazol-glycerol-phosphate => H2O + imidazole acetol-phosphate  (cytosol)

8. 4-imidazolone-5-propanoate amidohydrolase (rxn01642), EC 3.5.2.7
   H2O + 4-Imidazolone-5-propanoate => N-Formimino-L-glutamate  (cytosol)

9. L-Histidinol-phosphate phosphohydrolase (rxn02160), EC 3.1.3.15
   H2O + L-histidinol-phosphate => Phosphate + H+ + L-Histidinol  (cytosol)